One subsystem of phaeogem Ectocarpus subulatus, a genome-scale metabolic model of Ectocarpus subulatus: 3 reactions and 6 genes.

- 2 geranylgeranyl diphosphate => diphosphate + prephytoene diphosphate in the cytosol. Geranylgeranyl-diphosphate:geranylgeranyl-diphosphate, encoded by EsuBft49_23.
- 9,15,9'-tri-cis-ζ-carotene <=> 9,9'-di-cis-ζ-carotene in the cytosol. 15-cis-zeta-carotene isomerase, encoded by (EsuBft80_25) or (EsuBft509_10).
- prolycopene => all-trans-lycopene in the cytosol. rxn07343, encoded by (EsuBft255_16) or (EsuBft706_4) or (EsuBft706_5).

Genes: EsuBft49_23, EsuBft80_25, EsuBft509_10, EsuBft255_16, EsuBft706_4, EsuBft706_5

Subsystem: trans-lycopene biosynthesis II (oxygenic phototrophs and green sulfur bacteria)